Organism: Quercus lobata
Source: MapMan bin assignment (PLAZA 5.0)

Genes assigned to this bin (4):
LOC115953364, LOC115977263, SCL30, QL06p006724

MapMan bin: RNA processing > pre-mRNA splicing > spliceosome-associated non-snRNP factor activities > splicing factor (SCL28/30/33)
Identifier: 16.2.6.2
Parent bin: RNA processing > pre-mRNA splicing > spliceosome-associated non-snRNP factor activities
